# Tp57577_TGAC_v2_gene4811 targets

Organism: Trifolium pratense
Source: PlantRegMap
Method: promoter scan with the factor's binding motif, no further support

Genes with the motif in their promoter (1112):
Tp57577_TGAC_v2_gene10024, Tp57577_TGAC_v2_gene10069, Tp57577_TGAC_v2_gene1009, Tp57577_TGAC_v2_gene10163, Tp57577_TGAC_v2_gene10187, Tp57577_TGAC_v2_gene10190, Tp57577_TGAC_v2_gene10212, Tp57577_TGAC_v2_gene10217, Tp57577_TGAC_v2_gene10226, Tp57577_TGAC_v2_gene10255, Tp57577_TGAC_v2_gene10284, Tp57577_TGAC_v2_gene10325, Tp57577_TGAC_v2_gene10333, Tp57577_TGAC_v2_gene1034, Tp57577_TGAC_v2_gene1039, Tp57577_TGAC_v2_gene10405, Tp57577_TGAC_v2_gene1045, Tp57577_TGAC_v2_gene10450, Tp57577_TGAC_v2_gene10476, Tp57577_TGAC_v2_gene10495, Tp57577_TGAC_v2_gene10501, Tp57577_TGAC_v2_gene10552, Tp57577_TGAC_v2_gene10560, Tp57577_TGAC_v2_gene10580, Tp57577_TGAC_v2_gene1060,
Tp57577_TGAC_v2_gene10674, Tp57577_TGAC_v2_gene10676, Tp57577_TGAC_v2_gene10677, Tp57577_TGAC_v2_gene10683, Tp57577_TGAC_v2_gene10692, Tp57577_TGAC_v2_gene10697, Tp57577_TGAC_v2_gene10708, Tp57577_TGAC_v2_gene10759, Tp57577_TGAC_v2_gene10816, Tp57577_TGAC_v2_gene10828, Tp57577_TGAC_v2_gene10830, Tp57577_TGAC_v2_gene10837, Tp57577_TGAC_v2_gene1084, Tp57577_TGAC_v2_gene10866, Tp57577_TGAC_v2_gene10873, Tp57577_TGAC_v2_gene10886, Tp57577_TGAC_v2_gene11086, Tp57577_TGAC_v2_gene11110, Tp57577_TGAC_v2_gene11112, Tp57577_TGAC_v2_gene11115, Tp57577_TGAC_v2_gene11153, Tp57577_TGAC_v2_gene11160, Tp57577_TGAC_v2_gene11226, Tp57577_TGAC_v2_gene11241, Tp57577_TGAC_v2_gene11249,
Tp57577_TGAC_v2_gene11334, Tp57577_TGAC_v2_gene11373, Tp57577_TGAC_v2_gene11378, Tp57577_TGAC_v2_gene11397, Tp57577_TGAC_v2_gene11413, Tp57577_TGAC_v2_gene11416, Tp57577_TGAC_v2_gene1142, Tp57577_TGAC_v2_gene11427, Tp57577_TGAC_v2_gene11439, Tp57577_TGAC_v2_gene1146, Tp57577_TGAC_v2_gene11498, Tp57577_TGAC_v2_gene11499, Tp57577_TGAC_v2_gene11519, Tp57577_TGAC_v2_gene11690, Tp57577_TGAC_v2_gene11701, Tp57577_TGAC_v2_gene11717, Tp57577_TGAC_v2_gene11740, Tp57577_TGAC_v2_gene1178, Tp57577_TGAC_v2_gene11781, Tp57577_TGAC_v2_gene11796, Tp57577_TGAC_v2_gene11801, Tp57577_TGAC_v2_gene11814, Tp57577_TGAC_v2_gene11869, Tp57577_TGAC_v2_gene1191, Tp57577_TGAC_v2_gene11924,
Tp57577_TGAC_v2_gene12046, Tp57577_TGAC_v2_gene12059, Tp57577_TGAC_v2_gene121, Tp57577_TGAC_v2_gene12115, Tp57577_TGAC_v2_gene12118, Tp57577_TGAC_v2_gene12158, Tp57577_TGAC_v2_gene1216, Tp57577_TGAC_v2_gene12181, Tp57577_TGAC_v2_gene122, Tp57577_TGAC_v2_gene12221, Tp57577_TGAC_v2_gene12263, Tp57577_TGAC_v2_gene12273, Tp57577_TGAC_v2_gene12311, Tp57577_TGAC_v2_gene12324, Tp57577_TGAC_v2_gene12337, Tp57577_TGAC_v2_gene12390, Tp57577_TGAC_v2_gene12420, Tp57577_TGAC_v2_gene12422, Tp57577_TGAC_v2_gene12427, Tp57577_TGAC_v2_gene12444, Tp57577_TGAC_v2_gene12455, Tp57577_TGAC_v2_gene12466, Tp57577_TGAC_v2_gene12527, Tp57577_TGAC_v2_gene12531, Tp57577_TGAC_v2_gene12572,
Tp57577_TGAC_v2_gene12597, Tp57577_TGAC_v2_gene12604, Tp57577_TGAC_v2_gene1264, Tp57577_TGAC_v2_gene1268, Tp57577_TGAC_v2_gene12724, Tp57577_TGAC_v2_gene12820, Tp57577_TGAC_v2_gene12848, Tp57577_TGAC_v2_gene12866, Tp57577_TGAC_v2_gene12883, Tp57577_TGAC_v2_gene12992, Tp57577_TGAC_v2_gene13010, Tp57577_TGAC_v2_gene13022, Tp57577_TGAC_v2_gene13033, Tp57577_TGAC_v2_gene1307, Tp57577_TGAC_v2_gene13106, Tp57577_TGAC_v2_gene13233, Tp57577_TGAC_v2_gene13254, Tp57577_TGAC_v2_gene13256, Tp57577_TGAC_v2_gene1326, Tp57577_TGAC_v2_gene13296, Tp57577_TGAC_v2_gene13297, Tp57577_TGAC_v2_gene13308, Tp57577_TGAC_v2_gene13329, Tp57577_TGAC_v2_gene13331, Tp57577_TGAC_v2_gene13339,
Tp57577_TGAC_v2_gene13351, Tp57577_TGAC_v2_gene13407, Tp57577_TGAC_v2_gene13429, Tp57577_TGAC_v2_gene13454, Tp57577_TGAC_v2_gene13456, Tp57577_TGAC_v2_gene13478, Tp57577_TGAC_v2_gene1350, Tp57577_TGAC_v2_gene13539, Tp57577_TGAC_v2_gene13765, Tp57577_TGAC_v2_gene1379, Tp57577_TGAC_v2_gene13817, Tp57577_TGAC_v2_gene13865, Tp57577_TGAC_v2_gene13873, Tp57577_TGAC_v2_gene13907, Tp57577_TGAC_v2_gene13919, Tp57577_TGAC_v2_gene13944, Tp57577_TGAC_v2_gene13960, Tp57577_TGAC_v2_gene14016, Tp57577_TGAC_v2_gene14079, Tp57577_TGAC_v2_gene14183, Tp57577_TGAC_v2_gene14223, Tp57577_TGAC_v2_gene14224, Tp57577_TGAC_v2_gene14246, Tp57577_TGAC_v2_gene14249, Tp57577_TGAC_v2_gene14262,
Tp57577_TGAC_v2_gene14347, Tp57577_TGAC_v2_gene14391, Tp57577_TGAC_v2_gene14429, Tp57577_TGAC_v2_gene14449, Tp57577_TGAC_v2_gene14569, Tp57577_TGAC_v2_gene14572, Tp57577_TGAC_v2_gene14592, Tp57577_TGAC_v2_gene14612, Tp57577_TGAC_v2_gene14634, Tp57577_TGAC_v2_gene14655, Tp57577_TGAC_v2_gene1467, Tp57577_TGAC_v2_gene14710, Tp57577_TGAC_v2_gene14720, Tp57577_TGAC_v2_gene14780, Tp57577_TGAC_v2_gene14810, Tp57577_TGAC_v2_gene14825, Tp57577_TGAC_v2_gene14838, Tp57577_TGAC_v2_gene14847, Tp57577_TGAC_v2_gene14875, Tp57577_TGAC_v2_gene14910, Tp57577_TGAC_v2_gene14927, Tp57577_TGAC_v2_gene14949, Tp57577_TGAC_v2_gene14954, Tp57577_TGAC_v2_gene15031, Tp57577_TGAC_v2_gene15032,
Tp57577_TGAC_v2_gene15082, Tp57577_TGAC_v2_gene15105, Tp57577_TGAC_v2_gene15166, Tp57577_TGAC_v2_gene15195, Tp57577_TGAC_v2_gene15198, Tp57577_TGAC_v2_gene15203, Tp57577_TGAC_v2_gene15217, Tp57577_TGAC_v2_gene1523, Tp57577_TGAC_v2_gene15272, Tp57577_TGAC_v2_gene15313, Tp57577_TGAC_v2_gene15320, Tp57577_TGAC_v2_gene15354, Tp57577_TGAC_v2_gene15368, Tp57577_TGAC_v2_gene15370, Tp57577_TGAC_v2_gene15454, Tp57577_TGAC_v2_gene15524, Tp57577_TGAC_v2_gene15529, Tp57577_TGAC_v2_gene15546, Tp57577_TGAC_v2_gene15658, Tp57577_TGAC_v2_gene15662, Tp57577_TGAC_v2_gene15679, Tp57577_TGAC_v2_gene15710, Tp57577_TGAC_v2_gene15733, Tp57577_TGAC_v2_gene15757, Tp57577_TGAC_v2_gene1577,
Tp57577_TGAC_v2_gene15775, Tp57577_TGAC_v2_gene15839, Tp57577_TGAC_v2_gene15875, Tp57577_TGAC_v2_gene15931, Tp57577_TGAC_v2_gene15960, Tp57577_TGAC_v2_gene15995, Tp57577_TGAC_v2_gene16005, Tp57577_TGAC_v2_gene16021, Tp57577_TGAC_v2_gene16022, Tp57577_TGAC_v2_gene16028, Tp57577_TGAC_v2_gene16074, Tp57577_TGAC_v2_gene16145, Tp57577_TGAC_v2_gene16167, Tp57577_TGAC_v2_gene1620, Tp57577_TGAC_v2_gene16232, Tp57577_TGAC_v2_gene1625, Tp57577_TGAC_v2_gene16303, Tp57577_TGAC_v2_gene164, Tp57577_TGAC_v2_gene16487, Tp57577_TGAC_v2_gene16532, Tp57577_TGAC_v2_gene16569, Tp57577_TGAC_v2_gene16636, Tp57577_TGAC_v2_gene16658, Tp57577_TGAC_v2_gene16659, Tp57577_TGAC_v2_gene16679,
Tp57577_TGAC_v2_gene16685, Tp57577_TGAC_v2_gene16708, Tp57577_TGAC_v2_gene16722, Tp57577_TGAC_v2_gene1676, Tp57577_TGAC_v2_gene16877, Tp57577_TGAC_v2_gene16888, Tp57577_TGAC_v2_gene16936, Tp57577_TGAC_v2_gene16950, Tp57577_TGAC_v2_gene17026, Tp57577_TGAC_v2_gene17044, Tp57577_TGAC_v2_gene1707, Tp57577_TGAC_v2_gene17083, Tp57577_TGAC_v2_gene17113, Tp57577_TGAC_v2_gene17117, Tp57577_TGAC_v2_gene17179, Tp57577_TGAC_v2_gene17254, Tp57577_TGAC_v2_gene17283, Tp57577_TGAC_v2_gene17293, Tp57577_TGAC_v2_gene17296, Tp57577_TGAC_v2_gene17302, Tp57577_TGAC_v2_gene17303, Tp57577_TGAC_v2_gene17332, Tp57577_TGAC_v2_gene17406, Tp57577_TGAC_v2_gene17449, Tp57577_TGAC_v2_gene17519,
Tp57577_TGAC_v2_gene17536, Tp57577_TGAC_v2_gene17541, Tp57577_TGAC_v2_gene17694, Tp57577_TGAC_v2_gene17706, Tp57577_TGAC_v2_gene1771, Tp57577_TGAC_v2_gene1780, Tp57577_TGAC_v2_gene17808, Tp57577_TGAC_v2_gene17825, Tp57577_TGAC_v2_gene17868, Tp57577_TGAC_v2_gene1787, Tp57577_TGAC_v2_gene17880, Tp57577_TGAC_v2_gene1791, Tp57577_TGAC_v2_gene17940, Tp57577_TGAC_v2_gene17956, Tp57577_TGAC_v2_gene17968, Tp57577_TGAC_v2_gene17987, Tp57577_TGAC_v2_gene18009, Tp57577_TGAC_v2_gene18024, Tp57577_TGAC_v2_gene1806, Tp57577_TGAC_v2_gene18114, Tp57577_TGAC_v2_gene1813, Tp57577_TGAC_v2_gene18178, Tp57577_TGAC_v2_gene18216, Tp57577_TGAC_v2_gene1822, Tp57577_TGAC_v2_gene1841,
Tp57577_TGAC_v2_gene18426, Tp57577_TGAC_v2_gene18441, Tp57577_TGAC_v2_gene18520, Tp57577_TGAC_v2_gene18524, Tp57577_TGAC_v2_gene18537, Tp57577_TGAC_v2_gene18566, Tp57577_TGAC_v2_gene1857, Tp57577_TGAC_v2_gene18588, Tp57577_TGAC_v2_gene18590, Tp57577_TGAC_v2_gene18617, Tp57577_TGAC_v2_gene18691, Tp57577_TGAC_v2_gene18697, Tp57577_TGAC_v2_gene18698, Tp57577_TGAC_v2_gene18739, Tp57577_TGAC_v2_gene18748, Tp57577_TGAC_v2_gene18755, Tp57577_TGAC_v2_gene18803, Tp57577_TGAC_v2_gene18816, Tp57577_TGAC_v2_gene18819, Tp57577_TGAC_v2_gene18877, Tp57577_TGAC_v2_gene18908, Tp57577_TGAC_v2_gene18910, Tp57577_TGAC_v2_gene18911, Tp57577_TGAC_v2_gene18935, Tp57577_TGAC_v2_gene18942,
Tp57577_TGAC_v2_gene18952, Tp57577_TGAC_v2_gene19010, Tp57577_TGAC_v2_gene19036, Tp57577_TGAC_v2_gene19056, Tp57577_TGAC_v2_gene19089, Tp57577_TGAC_v2_gene19105, Tp57577_TGAC_v2_gene1920, Tp57577_TGAC_v2_gene19215, Tp57577_TGAC_v2_gene19249, Tp57577_TGAC_v2_gene19255, Tp57577_TGAC_v2_gene19303, Tp57577_TGAC_v2_gene19481, Tp57577_TGAC_v2_gene19517, Tp57577_TGAC_v2_gene19646, Tp57577_TGAC_v2_gene19652, Tp57577_TGAC_v2_gene1967, Tp57577_TGAC_v2_gene19712, Tp57577_TGAC_v2_gene19714, Tp57577_TGAC_v2_gene19720, Tp57577_TGAC_v2_gene19752, Tp57577_TGAC_v2_gene19806, Tp57577_TGAC_v2_gene19981, Tp57577_TGAC_v2_gene2003, Tp57577_TGAC_v2_gene2004, Tp57577_TGAC_v2_gene20064,
Tp57577_TGAC_v2_gene20081, Tp57577_TGAC_v2_gene20092, Tp57577_TGAC_v2_gene2012, Tp57577_TGAC_v2_gene2013, Tp57577_TGAC_v2_gene20148, Tp57577_TGAC_v2_gene2020, Tp57577_TGAC_v2_gene20224, Tp57577_TGAC_v2_gene2023, Tp57577_TGAC_v2_gene20291, Tp57577_TGAC_v2_gene20348, Tp57577_TGAC_v2_gene20386, Tp57577_TGAC_v2_gene20450, Tp57577_TGAC_v2_gene20504, Tp57577_TGAC_v2_gene20580, Tp57577_TGAC_v2_gene206, Tp57577_TGAC_v2_gene2061, Tp57577_TGAC_v2_gene20694, Tp57577_TGAC_v2_gene20766, Tp57577_TGAC_v2_gene20767, Tp57577_TGAC_v2_gene20795, Tp57577_TGAC_v2_gene20809, Tp57577_TGAC_v2_gene2081, Tp57577_TGAC_v2_gene20825, Tp57577_TGAC_v2_gene20837, Tp57577_TGAC_v2_gene20849,
Tp57577_TGAC_v2_gene2085, Tp57577_TGAC_v2_gene2090, Tp57577_TGAC_v2_gene20952, Tp57577_TGAC_v2_gene20957, Tp57577_TGAC_v2_gene20976, Tp57577_TGAC_v2_gene21005, Tp57577_TGAC_v2_gene21019, Tp57577_TGAC_v2_gene21042, Tp57577_TGAC_v2_gene21068, Tp57577_TGAC_v2_gene21113, Tp57577_TGAC_v2_gene21138, Tp57577_TGAC_v2_gene21189, Tp57577_TGAC_v2_gene21211, Tp57577_TGAC_v2_gene21251, Tp57577_TGAC_v2_gene21265, Tp57577_TGAC_v2_gene21275, Tp57577_TGAC_v2_gene2129, Tp57577_TGAC_v2_gene21304, Tp57577_TGAC_v2_gene21307, Tp57577_TGAC_v2_gene21312, Tp57577_TGAC_v2_gene21329, Tp57577_TGAC_v2_gene21331, Tp57577_TGAC_v2_gene21338, Tp57577_TGAC_v2_gene21448, Tp57577_TGAC_v2_gene21516,
Tp57577_TGAC_v2_gene2157, Tp57577_TGAC_v2_gene21575, Tp57577_TGAC_v2_gene21585, Tp57577_TGAC_v2_gene21587, Tp57577_TGAC_v2_gene2159, Tp57577_TGAC_v2_gene21594, Tp57577_TGAC_v2_gene21611, Tp57577_TGAC_v2_gene21619, Tp57577_TGAC_v2_gene2163, Tp57577_TGAC_v2_gene21668, Tp57577_TGAC_v2_gene21742, Tp57577_TGAC_v2_gene21779, Tp57577_TGAC_v2_gene21827, Tp57577_TGAC_v2_gene21828, Tp57577_TGAC_v2_gene2188, Tp57577_TGAC_v2_gene21947, Tp57577_TGAC_v2_gene21955, Tp57577_TGAC_v2_gene22028, Tp57577_TGAC_v2_gene22143, Tp57577_TGAC_v2_gene22145, Tp57577_TGAC_v2_gene22188, Tp57577_TGAC_v2_gene22189, Tp57577_TGAC_v2_gene22197, Tp57577_TGAC_v2_gene22210, Tp57577_TGAC_v2_gene22220,
Tp57577_TGAC_v2_gene22344, Tp57577_TGAC_v2_gene22385, Tp57577_TGAC_v2_gene22410, Tp57577_TGAC_v2_gene22412, Tp57577_TGAC_v2_gene22420, Tp57577_TGAC_v2_gene22429, Tp57577_TGAC_v2_gene22475, Tp57577_TGAC_v2_gene22568, Tp57577_TGAC_v2_gene22619, Tp57577_TGAC_v2_gene22665, Tp57577_TGAC_v2_gene22668, Tp57577_TGAC_v2_gene2271, Tp57577_TGAC_v2_gene22784, Tp57577_TGAC_v2_gene22853, Tp57577_TGAC_v2_gene2291, Tp57577_TGAC_v2_gene22944, Tp57577_TGAC_v2_gene22956, Tp57577_TGAC_v2_gene23080, Tp57577_TGAC_v2_gene23094, Tp57577_TGAC_v2_gene23155, Tp57577_TGAC_v2_gene23279, Tp57577_TGAC_v2_gene23304, Tp57577_TGAC_v2_gene23308, Tp57577_TGAC_v2_gene23341, Tp57577_TGAC_v2_gene23365,
Tp57577_TGAC_v2_gene23413, Tp57577_TGAC_v2_gene23430, Tp57577_TGAC_v2_gene2344, Tp57577_TGAC_v2_gene23440, Tp57577_TGAC_v2_gene23441, Tp57577_TGAC_v2_gene23474, Tp57577_TGAC_v2_gene23574, Tp57577_TGAC_v2_gene23593, Tp57577_TGAC_v2_gene23608, Tp57577_TGAC_v2_gene23647, Tp57577_TGAC_v2_gene23696, Tp57577_TGAC_v2_gene23713, Tp57577_TGAC_v2_gene23729, Tp57577_TGAC_v2_gene23804, Tp57577_TGAC_v2_gene23828, Tp57577_TGAC_v2_gene23868, Tp57577_TGAC_v2_gene24015, Tp57577_TGAC_v2_gene24031, Tp57577_TGAC_v2_gene24058, Tp57577_TGAC_v2_gene24079, Tp57577_TGAC_v2_gene24113, Tp57577_TGAC_v2_gene24124, Tp57577_TGAC_v2_gene24133, Tp57577_TGAC_v2_gene24147, Tp57577_TGAC_v2_gene24183,
Tp57577_TGAC_v2_gene24187, Tp57577_TGAC_v2_gene24255, Tp57577_TGAC_v2_gene2436, Tp57577_TGAC_v2_gene24382, Tp57577_TGAC_v2_gene24435, Tp57577_TGAC_v2_gene24468, Tp57577_TGAC_v2_gene24469, Tp57577_TGAC_v2_gene24483, Tp57577_TGAC_v2_gene24485, Tp57577_TGAC_v2_gene24560, Tp57577_TGAC_v2_gene24688, Tp57577_TGAC_v2_gene2469, Tp57577_TGAC_v2_gene24712, Tp57577_TGAC_v2_gene2474, Tp57577_TGAC_v2_gene2476, Tp57577_TGAC_v2_gene24765, Tp57577_TGAC_v2_gene2480, Tp57577_TGAC_v2_gene24860, Tp57577_TGAC_v2_gene24935, Tp57577_TGAC_v2_gene24987, Tp57577_TGAC_v2_gene25003, Tp57577_TGAC_v2_gene2501, Tp57577_TGAC_v2_gene25052, Tp57577_TGAC_v2_gene25113, Tp57577_TGAC_v2_gene25166,
Tp57577_TGAC_v2_gene25184, Tp57577_TGAC_v2_gene25188, Tp57577_TGAC_v2_gene25238, Tp57577_TGAC_v2_gene25258, Tp57577_TGAC_v2_gene25272, Tp57577_TGAC_v2_gene25320, Tp57577_TGAC_v2_gene25339, Tp57577_TGAC_v2_gene25419, Tp57577_TGAC_v2_gene25599, Tp57577_TGAC_v2_gene25623, Tp57577_TGAC_v2_gene25663, Tp57577_TGAC_v2_gene25665, Tp57577_TGAC_v2_gene25668, Tp57577_TGAC_v2_gene25704, Tp57577_TGAC_v2_gene25726, Tp57577_TGAC_v2_gene25735, Tp57577_TGAC_v2_gene25776, Tp57577_TGAC_v2_gene25828, Tp57577_TGAC_v2_gene25908, Tp57577_TGAC_v2_gene2591, Tp57577_TGAC_v2_gene25945, Tp57577_TGAC_v2_gene25987, Tp57577_TGAC_v2_gene26006, Tp57577_TGAC_v2_gene26022, Tp57577_TGAC_v2_gene26042,
Tp57577_TGAC_v2_gene26089, Tp57577_TGAC_v2_gene26132, Tp57577_TGAC_v2_gene26144, Tp57577_TGAC_v2_gene26169, Tp57577_TGAC_v2_gene26187, Tp57577_TGAC_v2_gene26230, Tp57577_TGAC_v2_gene26251, Tp57577_TGAC_v2_gene26292, Tp57577_TGAC_v2_gene26325, Tp57577_TGAC_v2_gene26417, Tp57577_TGAC_v2_gene26468, Tp57577_TGAC_v2_gene26626, Tp57577_TGAC_v2_gene26696, Tp57577_TGAC_v2_gene26746, Tp57577_TGAC_v2_gene26759, Tp57577_TGAC_v2_gene26782, Tp57577_TGAC_v2_gene26784, Tp57577_TGAC_v2_gene26829, Tp57577_TGAC_v2_gene26855, Tp57577_TGAC_v2_gene26877, Tp57577_TGAC_v2_gene26914, Tp57577_TGAC_v2_gene26918, Tp57577_TGAC_v2_gene26919, Tp57577_TGAC_v2_gene26921, Tp57577_TGAC_v2_gene26944,
Tp57577_TGAC_v2_gene26985, Tp57577_TGAC_v2_gene26991, Tp57577_TGAC_v2_gene27029, Tp57577_TGAC_v2_gene27086, Tp57577_TGAC_v2_gene27140, Tp57577_TGAC_v2_gene27155, Tp57577_TGAC_v2_gene27162, Tp57577_TGAC_v2_gene2718, Tp57577_TGAC_v2_gene27241, Tp57577_TGAC_v2_gene27242, Tp57577_TGAC_v2_gene27244, Tp57577_TGAC_v2_gene27307, Tp57577_TGAC_v2_gene27314, Tp57577_TGAC_v2_gene27316, Tp57577_TGAC_v2_gene27322, Tp57577_TGAC_v2_gene27330, Tp57577_TGAC_v2_gene27386, Tp57577_TGAC_v2_gene27398, Tp57577_TGAC_v2_gene27447, Tp57577_TGAC_v2_gene27465, Tp57577_TGAC_v2_gene27478, Tp57577_TGAC_v2_gene27531, Tp57577_TGAC_v2_gene2761, Tp57577_TGAC_v2_gene27622, Tp57577_TGAC_v2_gene27697,
Tp57577_TGAC_v2_gene27720, Tp57577_TGAC_v2_gene2773, Tp57577_TGAC_v2_gene27745, Tp57577_TGAC_v2_gene27783, Tp57577_TGAC_v2_gene27856, Tp57577_TGAC_v2_gene27879, Tp57577_TGAC_v2_gene28020, Tp57577_TGAC_v2_gene28044, Tp57577_TGAC_v2_gene28082, Tp57577_TGAC_v2_gene28150, Tp57577_TGAC_v2_gene28173, Tp57577_TGAC_v2_gene28230, Tp57577_TGAC_v2_gene28286, Tp57577_TGAC_v2_gene28301, Tp57577_TGAC_v2_gene2833, Tp57577_TGAC_v2_gene2839, Tp57577_TGAC_v2_gene28395, Tp57577_TGAC_v2_gene28484, Tp57577_TGAC_v2_gene28550, Tp57577_TGAC_v2_gene28552, Tp57577_TGAC_v2_gene28604, Tp57577_TGAC_v2_gene28665, Tp57577_TGAC_v2_gene28666, Tp57577_TGAC_v2_gene28693, Tp57577_TGAC_v2_gene28703,
Tp57577_TGAC_v2_gene28712, Tp57577_TGAC_v2_gene2878, Tp57577_TGAC_v2_gene28791, Tp57577_TGAC_v2_gene28839, Tp57577_TGAC_v2_gene28844, Tp57577_TGAC_v2_gene28864, Tp57577_TGAC_v2_gene28891, Tp57577_TGAC_v2_gene29044, Tp57577_TGAC_v2_gene29088, Tp57577_TGAC_v2_gene29146, Tp57577_TGAC_v2_gene29169, Tp57577_TGAC_v2_gene29205, Tp57577_TGAC_v2_gene29213, Tp57577_TGAC_v2_gene29292, Tp57577_TGAC_v2_gene29324, Tp57577_TGAC_v2_gene29407, Tp57577_TGAC_v2_gene29414, Tp57577_TGAC_v2_gene29422, Tp57577_TGAC_v2_gene29491, Tp57577_TGAC_v2_gene29676, Tp57577_TGAC_v2_gene29745, Tp57577_TGAC_v2_gene29775, Tp57577_TGAC_v2_gene29809, Tp57577_TGAC_v2_gene29827, Tp57577_TGAC_v2_gene29889,
Tp57577_TGAC_v2_gene2995, Tp57577_TGAC_v2_gene29952, Tp57577_TGAC_v2_gene300, Tp57577_TGAC_v2_gene30067, Tp57577_TGAC_v2_gene30167, Tp57577_TGAC_v2_gene30222, Tp57577_TGAC_v2_gene30244, Tp57577_TGAC_v2_gene30255, Tp57577_TGAC_v2_gene30267, Tp57577_TGAC_v2_gene30281, Tp57577_TGAC_v2_gene30288, Tp57577_TGAC_v2_gene30332, Tp57577_TGAC_v2_gene30352, Tp57577_TGAC_v2_gene30360, Tp57577_TGAC_v2_gene30372, Tp57577_TGAC_v2_gene30373, Tp57577_TGAC_v2_gene30384, Tp57577_TGAC_v2_gene30494, Tp57577_TGAC_v2_gene30525, Tp57577_TGAC_v2_gene30545, Tp57577_TGAC_v2_gene30557, Tp57577_TGAC_v2_gene30568, Tp57577_TGAC_v2_gene30604, Tp57577_TGAC_v2_gene30657, Tp57577_TGAC_v2_gene30663,
Tp57577_TGAC_v2_gene30715, Tp57577_TGAC_v2_gene30716, Tp57577_TGAC_v2_gene30751, Tp57577_TGAC_v2_gene30752, Tp57577_TGAC_v2_gene30764, Tp57577_TGAC_v2_gene30809, Tp57577_TGAC_v2_gene30838, Tp57577_TGAC_v2_gene30860, Tp57577_TGAC_v2_gene3087, Tp57577_TGAC_v2_gene30900, Tp57577_TGAC_v2_gene30987, Tp57577_TGAC_v2_gene31024, Tp57577_TGAC_v2_gene3109, Tp57577_TGAC_v2_gene31096, Tp57577_TGAC_v2_gene3110, Tp57577_TGAC_v2_gene3118, Tp57577_TGAC_v2_gene31236, Tp57577_TGAC_v2_gene31270, Tp57577_TGAC_v2_gene31311, Tp57577_TGAC_v2_gene31352, Tp57577_TGAC_v2_gene31356, Tp57577_TGAC_v2_gene3136, Tp57577_TGAC_v2_gene31422, Tp57577_TGAC_v2_gene31435, Tp57577_TGAC_v2_gene31470,
Tp57577_TGAC_v2_gene31488, Tp57577_TGAC_v2_gene31538, Tp57577_TGAC_v2_gene31541, Tp57577_TGAC_v2_gene31577, Tp57577_TGAC_v2_gene31634, Tp57577_TGAC_v2_gene3169, Tp57577_TGAC_v2_gene31693, Tp57577_TGAC_v2_gene31796, Tp57577_TGAC_v2_gene31805, Tp57577_TGAC_v2_gene31843, Tp57577_TGAC_v2_gene31865, Tp57577_TGAC_v2_gene31866, Tp57577_TGAC_v2_gene31931, Tp57577_TGAC_v2_gene31976, Tp57577_TGAC_v2_gene31995, Tp57577_TGAC_v2_gene32038, Tp57577_TGAC_v2_gene32070, Tp57577_TGAC_v2_gene3211, Tp57577_TGAC_v2_gene32156, Tp57577_TGAC_v2_gene32180, Tp57577_TGAC_v2_gene32201, Tp57577_TGAC_v2_gene32282, Tp57577_TGAC_v2_gene32287, Tp57577_TGAC_v2_gene32324, Tp57577_TGAC_v2_gene32335,
Tp57577_TGAC_v2_gene32347, Tp57577_TGAC_v2_gene32368, Tp57577_TGAC_v2_gene3237, Tp57577_TGAC_v2_gene32392, Tp57577_TGAC_v2_gene32444, Tp57577_TGAC_v2_gene32470, Tp57577_TGAC_v2_gene32564, Tp57577_TGAC_v2_gene32573, Tp57577_TGAC_v2_gene32581, Tp57577_TGAC_v2_gene3265, Tp57577_TGAC_v2_gene32716, Tp57577_TGAC_v2_gene32729, Tp57577_TGAC_v2_gene32744, Tp57577_TGAC_v2_gene32749, Tp57577_TGAC_v2_gene32777, Tp57577_TGAC_v2_gene32783, Tp57577_TGAC_v2_gene32795, Tp57577_TGAC_v2_gene32806, Tp57577_TGAC_v2_gene3281, Tp57577_TGAC_v2_gene32822, Tp57577_TGAC_v2_gene32825, Tp57577_TGAC_v2_gene32860, Tp57577_TGAC_v2_gene32941, Tp57577_TGAC_v2_gene33013, Tp57577_TGAC_v2_gene33035,
Tp57577_TGAC_v2_gene33101, Tp57577_TGAC_v2_gene33102, Tp57577_TGAC_v2_gene33148, Tp57577_TGAC_v2_gene33151, Tp57577_TGAC_v2_gene33181, Tp57577_TGAC_v2_gene33208, Tp57577_TGAC_v2_gene33231, Tp57577_TGAC_v2_gene33279, Tp57577_TGAC_v2_gene33295, Tp57577_TGAC_v2_gene33325, Tp57577_TGAC_v2_gene33340, Tp57577_TGAC_v2_gene33451, Tp57577_TGAC_v2_gene33456, Tp57577_TGAC_v2_gene33470, Tp57577_TGAC_v2_gene33471, Tp57577_TGAC_v2_gene33472, Tp57577_TGAC_v2_gene3350, Tp57577_TGAC_v2_gene33534, Tp57577_TGAC_v2_gene33597, Tp57577_TGAC_v2_gene33603, Tp57577_TGAC_v2_gene33642, Tp57577_TGAC_v2_gene33690, Tp57577_TGAC_v2_gene33739, Tp57577_TGAC_v2_gene33817, Tp57577_TGAC_v2_gene33934,
Tp57577_TGAC_v2_gene33959, Tp57577_TGAC_v2_gene33975, Tp57577_TGAC_v2_gene34008, Tp57577_TGAC_v2_gene34056, Tp57577_TGAC_v2_gene34057, Tp57577_TGAC_v2_gene34104, Tp57577_TGAC_v2_gene34133, Tp57577_TGAC_v2_gene34138, Tp57577_TGAC_v2_gene34148, Tp57577_TGAC_v2_gene34168, Tp57577_TGAC_v2_gene34195, Tp57577_TGAC_v2_gene34218, Tp57577_TGAC_v2_gene34220, Tp57577_TGAC_v2_gene34233, Tp57577_TGAC_v2_gene34256, Tp57577_TGAC_v2_gene34302, Tp57577_TGAC_v2_gene34325, Tp57577_TGAC_v2_gene34326, Tp57577_TGAC_v2_gene34335, Tp57577_TGAC_v2_gene34368, Tp57577_TGAC_v2_gene34389, Tp57577_TGAC_v2_gene34443, Tp57577_TGAC_v2_gene34520, Tp57577_TGAC_v2_gene3455, Tp57577_TGAC_v2_gene34581,
Tp57577_TGAC_v2_gene34656, Tp57577_TGAC_v2_gene34672, Tp57577_TGAC_v2_gene34681, Tp57577_TGAC_v2_gene34687, Tp57577_TGAC_v2_gene34694, Tp57577_TGAC_v2_gene34704, Tp57577_TGAC_v2_gene34780, Tp57577_TGAC_v2_gene34786, Tp57577_TGAC_v2_gene34797, Tp57577_TGAC_v2_gene34825, Tp57577_TGAC_v2_gene34847, Tp57577_TGAC_v2_gene34852, Tp57577_TGAC_v2_gene3489, Tp57577_TGAC_v2_gene34903, Tp57577_TGAC_v2_gene35046, Tp57577_TGAC_v2_gene35130, Tp57577_TGAC_v2_gene35131, Tp57577_TGAC_v2_gene35168, Tp57577_TGAC_v2_gene35228, Tp57577_TGAC_v2_gene35359, Tp57577_TGAC_v2_gene3536, Tp57577_TGAC_v2_gene3537, Tp57577_TGAC_v2_gene35371, Tp57577_TGAC_v2_gene3542, Tp57577_TGAC_v2_gene35458,
Tp57577_TGAC_v2_gene3546, Tp57577_TGAC_v2_gene3550, Tp57577_TGAC_v2_gene35541, Tp57577_TGAC_v2_gene35553, Tp57577_TGAC_v2_gene35578, Tp57577_TGAC_v2_gene356, Tp57577_TGAC_v2_gene3565, Tp57577_TGAC_v2_gene35662, Tp57577_TGAC_v2_gene35692, Tp57577_TGAC_v2_gene3570, Tp57577_TGAC_v2_gene35712, Tp57577_TGAC_v2_gene35726, Tp57577_TGAC_v2_gene35735, Tp57577_TGAC_v2_gene35751, Tp57577_TGAC_v2_gene35762, Tp57577_TGAC_v2_gene35769, Tp57577_TGAC_v2_gene35795, Tp57577_TGAC_v2_gene35811, Tp57577_TGAC_v2_gene35845, Tp57577_TGAC_v2_gene35878, Tp57577_TGAC_v2_gene3588, Tp57577_TGAC_v2_gene35978, Tp57577_TGAC_v2_gene35995, Tp57577_TGAC_v2_gene35997, Tp57577_TGAC_v2_gene36089,
Tp57577_TGAC_v2_gene36105, Tp57577_TGAC_v2_gene3612, Tp57577_TGAC_v2_gene36177, Tp57577_TGAC_v2_gene36190, Tp57577_TGAC_v2_gene362, Tp57577_TGAC_v2_gene36292, Tp57577_TGAC_v2_gene36432, Tp57577_TGAC_v2_gene36433, Tp57577_TGAC_v2_gene36536, Tp57577_TGAC_v2_gene36558, Tp57577_TGAC_v2_gene36586, Tp57577_TGAC_v2_gene3665, Tp57577_TGAC_v2_gene36693, Tp57577_TGAC_v2_gene3671, Tp57577_TGAC_v2_gene36717, Tp57577_TGAC_v2_gene3677, Tp57577_TGAC_v2_gene36789, Tp57577_TGAC_v2_gene36811, Tp57577_TGAC_v2_gene36832, Tp57577_TGAC_v2_gene36838, Tp57577_TGAC_v2_gene36841, Tp57577_TGAC_v2_gene36871, Tp57577_TGAC_v2_gene36872, Tp57577_TGAC_v2_gene36876, Tp57577_TGAC_v2_gene36909,
Tp57577_TGAC_v2_gene36931, Tp57577_TGAC_v2_gene36945, Tp57577_TGAC_v2_gene3695, Tp57577_TGAC_v2_gene36988, Tp57577_TGAC_v2_gene36992, Tp57577_TGAC_v2_gene36995, Tp57577_TGAC_v2_gene37053, Tp57577_TGAC_v2_gene37083, Tp57577_TGAC_v2_gene37087, Tp57577_TGAC_v2_gene37160, Tp57577_TGAC_v2_gene37238, Tp57577_TGAC_v2_gene37366, Tp57577_TGAC_v2_gene3741, Tp57577_TGAC_v2_gene3745, Tp57577_TGAC_v2_gene37466, Tp57577_TGAC_v2_gene37470, Tp57577_TGAC_v2_gene37471, Tp57577_TGAC_v2_gene37507, Tp57577_TGAC_v2_gene37537, Tp57577_TGAC_v2_gene37546, Tp57577_TGAC_v2_gene37566, Tp57577_TGAC_v2_gene37616, Tp57577_TGAC_v2_gene37717, Tp57577_TGAC_v2_gene37744, Tp57577_TGAC_v2_gene37751,
Tp57577_TGAC_v2_gene37787, Tp57577_TGAC_v2_gene37815, Tp57577_TGAC_v2_gene37844, Tp57577_TGAC_v2_gene37849, Tp57577_TGAC_v2_gene37896, Tp57577_TGAC_v2_gene37927, Tp57577_TGAC_v2_gene37956, Tp57577_TGAC_v2_gene37978, Tp57577_TGAC_v2_gene38017, Tp57577_TGAC_v2_gene38039, Tp57577_TGAC_v2_gene38154, Tp57577_TGAC_v2_gene38185, Tp57577_TGAC_v2_gene38230, Tp57577_TGAC_v2_gene38238, Tp57577_TGAC_v2_gene38255, Tp57577_TGAC_v2_gene38353, Tp57577_TGAC_v2_gene38389, Tp57577_TGAC_v2_gene38429, Tp57577_TGAC_v2_gene38450, Tp57577_TGAC_v2_gene38572, Tp57577_TGAC_v2_gene38578, Tp57577_TGAC_v2_gene38602, Tp57577_TGAC_v2_gene38639, Tp57577_TGAC_v2_gene38679, Tp57577_TGAC_v2_gene38696,
Tp57577_TGAC_v2_gene38733, Tp57577_TGAC_v2_gene38747, Tp57577_TGAC_v2_gene38757, Tp57577_TGAC_v2_gene38768, Tp57577_TGAC_v2_gene38788, Tp57577_TGAC_v2_gene38810, Tp57577_TGAC_v2_gene38857, Tp57577_TGAC_v2_gene38870, Tp57577_TGAC_v2_gene389, Tp57577_TGAC_v2_gene38923, Tp57577_TGAC_v2_gene39047, Tp57577_TGAC_v2_gene39167, Tp57577_TGAC_v2_gene39186, Tp57577_TGAC_v2_gene39223, Tp57577_TGAC_v2_gene39259, Tp57577_TGAC_v2_gene39284, Tp57577_TGAC_v2_gene39299, Tp57577_TGAC_v2_gene39410, Tp57577_TGAC_v2_gene39480, Tp57577_TGAC_v2_gene39495, Tp57577_TGAC_v2_gene39646, Tp57577_TGAC_v2_gene39650, Tp57577_TGAC_v2_gene39729, Tp57577_TGAC_v2_gene3977, Tp57577_TGAC_v2_gene39846,
Tp57577_TGAC_v2_gene39881, Tp57577_TGAC_v2_gene39893, Tp57577_TGAC_v2_gene39936, Tp57577_TGAC_v2_gene39987, Tp57577_TGAC_v2_gene40085, Tp57577_TGAC_v2_gene40184, Tp57577_TGAC_v2_gene40242, Tp57577_TGAC_v2_gene40262, Tp57577_TGAC_v2_gene40280, Tp57577_TGAC_v2_gene40376, Tp57577_TGAC_v2_gene4041, Tp57577_TGAC_v2_gene40445, Tp57577_TGAC_v2_gene40464, Tp57577_TGAC_v2_gene40469, Tp57577_TGAC_v2_gene40470, Tp57577_TGAC_v2_gene40549, Tp57577_TGAC_v2_gene40551, Tp57577_TGAC_v2_gene40557, Tp57577_TGAC_v2_gene40575, Tp57577_TGAC_v2_gene40639, Tp57577_TGAC_v2_gene40728, Tp57577_TGAC_v2_gene40769, Tp57577_TGAC_v2_gene4106, Tp57577_TGAC_v2_gene4144, Tp57577_TGAC_v2_gene4170,
Tp57577_TGAC_v2_gene4172, Tp57577_TGAC_v2_gene4179, Tp57577_TGAC_v2_gene4194, Tp57577_TGAC_v2_gene422, Tp57577_TGAC_v2_gene4238, Tp57577_TGAC_v2_gene4355, Tp57577_TGAC_v2_gene4385, Tp57577_TGAC_v2_gene4417, Tp57577_TGAC_v2_gene4448, Tp57577_TGAC_v2_gene4517, Tp57577_TGAC_v2_gene4605, Tp57577_TGAC_v2_gene4610, Tp57577_TGAC_v2_gene4665, Tp57577_TGAC_v2_gene4667, Tp57577_TGAC_v2_gene4672, Tp57577_TGAC_v2_gene4775, Tp57577_TGAC_v2_gene4800, Tp57577_TGAC_v2_gene491, Tp57577_TGAC_v2_gene4926, Tp57577_TGAC_v2_gene4956, Tp57577_TGAC_v2_gene4985, Tp57577_TGAC_v2_gene5015, Tp57577_TGAC_v2_gene5036, Tp57577_TGAC_v2_gene5087, Tp57577_TGAC_v2_gene5111,
Tp57577_TGAC_v2_gene5119, Tp57577_TGAC_v2_gene5139, Tp57577_TGAC_v2_gene5151, Tp57577_TGAC_v2_gene5188, Tp57577_TGAC_v2_gene5195, Tp57577_TGAC_v2_gene5212, Tp57577_TGAC_v2_gene5227, Tp57577_TGAC_v2_gene5229, Tp57577_TGAC_v2_gene5258, Tp57577_TGAC_v2_gene5259, Tp57577_TGAC_v2_gene5263, Tp57577_TGAC_v2_gene53, Tp57577_TGAC_v2_gene5324, Tp57577_TGAC_v2_gene5340, Tp57577_TGAC_v2_gene5436, Tp57577_TGAC_v2_gene5509, Tp57577_TGAC_v2_gene5604, Tp57577_TGAC_v2_gene5646, Tp57577_TGAC_v2_gene5650, Tp57577_TGAC_v2_gene5659, Tp57577_TGAC_v2_gene5740, Tp57577_TGAC_v2_gene5762, Tp57577_TGAC_v2_gene5770, Tp57577_TGAC_v2_gene5772, Tp57577_TGAC_v2_gene5787,
Tp57577_TGAC_v2_gene5791, Tp57577_TGAC_v2_gene5822, Tp57577_TGAC_v2_gene5828, Tp57577_TGAC_v2_gene585, Tp57577_TGAC_v2_gene5889, Tp57577_TGAC_v2_gene5900, Tp57577_TGAC_v2_gene5935, Tp57577_TGAC_v2_gene5939, Tp57577_TGAC_v2_gene5962, Tp57577_TGAC_v2_gene5975, Tp57577_TGAC_v2_gene5981, Tp57577_TGAC_v2_gene5984, Tp57577_TGAC_v2_gene603, Tp57577_TGAC_v2_gene604, Tp57577_TGAC_v2_gene6231, Tp57577_TGAC_v2_gene6262, Tp57577_TGAC_v2_gene6273, Tp57577_TGAC_v2_gene6326, Tp57577_TGAC_v2_gene6354, Tp57577_TGAC_v2_gene6390, Tp57577_TGAC_v2_gene6416, Tp57577_TGAC_v2_gene6467, Tp57577_TGAC_v2_gene6564, Tp57577_TGAC_v2_gene6605, Tp57577_TGAC_v2_gene6648,
Tp57577_TGAC_v2_gene6659, Tp57577_TGAC_v2_gene666, Tp57577_TGAC_v2_gene6662, Tp57577_TGAC_v2_gene6679, Tp57577_TGAC_v2_gene6685, Tp57577_TGAC_v2_gene6732, Tp57577_TGAC_v2_gene6813, Tp57577_TGAC_v2_gene6824, Tp57577_TGAC_v2_gene6930, Tp57577_TGAC_v2_gene7013, Tp57577_TGAC_v2_gene7024, Tp57577_TGAC_v2_gene7046, Tp57577_TGAC_v2_gene7061, Tp57577_TGAC_v2_gene7067, Tp57577_TGAC_v2_gene7107, Tp57577_TGAC_v2_gene722, Tp57577_TGAC_v2_gene7289, Tp57577_TGAC_v2_gene7319, Tp57577_TGAC_v2_gene7327, Tp57577_TGAC_v2_gene741, Tp57577_TGAC_v2_gene7464, Tp57577_TGAC_v2_gene75, Tp57577_TGAC_v2_gene7576, Tp57577_TGAC_v2_gene760, Tp57577_TGAC_v2_gene7671,
Tp57577_TGAC_v2_gene7715, Tp57577_TGAC_v2_gene774, Tp57577_TGAC_v2_gene7746, Tp57577_TGAC_v2_gene7759, Tp57577_TGAC_v2_gene7760, Tp57577_TGAC_v2_gene7766, Tp57577_TGAC_v2_gene7818, Tp57577_TGAC_v2_gene7871, Tp57577_TGAC_v2_gene7890, Tp57577_TGAC_v2_gene7931, Tp57577_TGAC_v2_gene7953, Tp57577_TGAC_v2_gene7967, Tp57577_TGAC_v2_gene798, Tp57577_TGAC_v2_gene8112, Tp57577_TGAC_v2_gene8159, Tp57577_TGAC_v2_gene8164, Tp57577_TGAC_v2_gene8166, Tp57577_TGAC_v2_gene8197, Tp57577_TGAC_v2_gene8250, Tp57577_TGAC_v2_gene8396, Tp57577_TGAC_v2_gene8447, Tp57577_TGAC_v2_gene8483, Tp57577_TGAC_v2_gene8507, Tp57577_TGAC_v2_gene8510, Tp57577_TGAC_v2_gene8528,
Tp57577_TGAC_v2_gene8543, Tp57577_TGAC_v2_gene8553, Tp57577_TGAC_v2_gene8584, Tp57577_TGAC_v2_gene8598, Tp57577_TGAC_v2_gene8637, Tp57577_TGAC_v2_gene8641, Tp57577_TGAC_v2_gene868, Tp57577_TGAC_v2_gene8697, Tp57577_TGAC_v2_gene8728, Tp57577_TGAC_v2_gene8757, Tp57577_TGAC_v2_gene8766, Tp57577_TGAC_v2_gene8773, Tp57577_TGAC_v2_gene8849, Tp57577_TGAC_v2_gene8884, Tp57577_TGAC_v2_gene8900, Tp57577_TGAC_v2_gene894, Tp57577_TGAC_v2_gene8954, Tp57577_TGAC_v2_gene8980, Tp57577_TGAC_v2_gene8983, Tp57577_TGAC_v2_gene9069, Tp57577_TGAC_v2_gene9078, Tp57577_TGAC_v2_gene9106, Tp57577_TGAC_v2_gene9135, Tp57577_TGAC_v2_gene9143, Tp57577_TGAC_v2_gene9170,
Tp57577_TGAC_v2_gene921, Tp57577_TGAC_v2_gene9211, Tp57577_TGAC_v2_gene9260, Tp57577_TGAC_v2_gene927, Tp57577_TGAC_v2_gene9273, Tp57577_TGAC_v2_gene930, Tp57577_TGAC_v2_gene931, Tp57577_TGAC_v2_gene9329, Tp57577_TGAC_v2_gene934, Tp57577_TGAC_v2_gene935, Tp57577_TGAC_v2_gene9402, Tp57577_TGAC_v2_gene9406, Tp57577_TGAC_v2_gene9422, Tp57577_TGAC_v2_gene9427, Tp57577_TGAC_v2_gene9472, Tp57577_TGAC_v2_gene948, Tp57577_TGAC_v2_gene9497, Tp57577_TGAC_v2_gene9518, Tp57577_TGAC_v2_gene9543, Tp57577_TGAC_v2_gene9563, Tp57577_TGAC_v2_gene9597, Tp57577_TGAC_v2_gene9662, Tp57577_TGAC_v2_gene9716, Tp57577_TGAC_v2_gene9726, Tp57577_TGAC_v2_gene9733,
Tp57577_TGAC_v2_gene974, Tp57577_TGAC_v2_gene9766, Tp57577_TGAC_v2_gene980, Tp57577_TGAC_v2_gene9841, Tp57577_TGAC_v2_gene9857, Tp57577_TGAC_v2_gene9870, Tp57577_TGAC_v2_gene9873, Tp57577_TGAC_v2_gene9889, Tp57577_TGAC_v2_gene9904, Tp57577_TGAC_v2_gene9910, Tp57577_TGAC_v2_gene9945, Tp57577_TGAC_v2_gene996
